Siroheme biosynthesis in Klebsiella terrigena

Class: Porphyrin-containing compound metabolism. Proteins placed by automatic annotation (unreviewed entries).

Sub-pathway: precorrin-2 from uroporphyrinogen III
Step 1 of 1: uroporphyrinogen-III C-methyltransferase (EC 2.1.1.107); sirohydrochlorin ferrochelatase (EC 4.99.1.4); precorrin-2 dehydrogenase (EC 1.3.1.76). Genes: cysG_1 (NCTC9997_00694, A0A6D1S786), cysG_2 (NCTC9997_01411, A0A7Z8Z8Y2)
  uroporphyrinogen III + 2 S-adenosyl-L-methionine = precorrin-2 + 2 S-adenosyl-L-homocysteine + H(+) [RHEA:32459]
  siroheme + 2 H(+) = sirohydrochlorin + Fe(2+) [RHEA:24360]
  precorrin-2 + NAD(+) = sirohydrochlorin + NADH + 2 H(+) [RHEA:15613]
